Human cytomegalovirus infection - Meriones unguiculatus (Mongolian gerbil)
KEGG pathway mun05163
Organism: Meriones unguiculatus (Mongolian gerbil) (Eukaryotes > Animals > Mammals > Rodents)
The steps and any description are KEGG's general ones. This genome's genes are matched to them by orthology.
Class: Human Diseases > Infectious disease: viral

Human cytomegalovirus (HCMV) is an enveloped, double-stranded DNA virus that is a member of beta-herpesvirus family. HCMV is best known for causing significant morbidity and mortality in immunocompromised populations. As with other herpesviruses, HCMV gB and gH/gL envelope glycoproteins are essential for virus entry. HCMV gB could activate the PDGFRA, and induce activation of the oncogenic PI3-K/AKT pathway. Though it is unlikely that HCMV by itself can act as an oncogenic factor, HCMV may have an oncomodulatory role, to catalyze an oncogenic process that has already been initiated. US28, one of the four HCMV-encoded vGPCRs (US27, US28, UL33 and UL78), also has a specific role in the oncomodulatory properties. In addition, HCMV has developed numerous mechanisms for manipulating the host immune system. The virally encoded US2, US3, US6 and US11 gene products all interfere with major histocompatibility complex (MHC) class I antigen presentation. HCMV encodes several immediate early (IE) antiapoptotic proteins (IE1, IE2, vMIA and vICA). These proteins might avoid immune clearance of infected tumor cells by cytotoxic lymphocytes and NK cells.

[Interactions and regulation (reference wiring, genes placed by orthology)]
Pdgfra activates Pik3cd group (Pik3cd, Pik3ca, Pik3cb, Pik3r1, Pik3r2, Pik3r3) and Grb2.
Grb2 activates Sos1/Sos2.
Sos1/Sos2 activates Hras group (Hras, Kras, Nras, 110544642 [NRAS]).
Hras group activates Raf1.
Raf1 activates Map2k1/Map2k2 by phosphorylation.
Map2k1/Map2k2 activates Mapk1/Mapk3 by phosphorylation.
Mapk1/Mapk3 activates Elk1 and Sp1.
Pik3cd group activates Phosphatidylinositol-3,4,5-trisphosphate.
Phosphatidylinositol-3,4,5-trisphosphate activates Akt2/Akt1/Akt3.
Akt2/Akt1/Akt3 activates Ikbkg group (Ikbkg, Chuk, Ikbkb, 110544653 [IKBKA]) by phosphorylation.
Akt2/Akt1/Akt3 inhibits the complex of Tsc2 + Tsc1.
The complex of Tsc2 + Tsc1 inhibits Rheb.
Rheb activates Mtor.
Mtor inhibits Eif4ebp1 by phosphorylation.
Mtor activates Rps6kb1/Rps6kb2 by phosphorylation.
Ikbkg group indirectly activates Nfkb1/Rela.
Egfr activates Grb2.
Egfr indirectly activates Pik3cd group.
Tnf activates Tnfrsf1a.
Tnfrsf1a activates the complex of Ripk1 + Tradd + Traf5 + Traf2.
The complex of Ripk1 + Tradd + Traf5 + Traf2 activates Ikbkg group.
Ikbkg group phosphorylates Nfkbia.
Nfkbia dissociates from Nfkb1/Rela.
Nfkb1/Rela induces expression of 110564365 [CCL2], Ccl5 and Il6.
The complex of Itgav + Itgb3 activates Src.
Src activates Rac1/Rac2/Rac3.
Rac1/Rac2/Rac3 inhibits Rhoa/110540728 [RHOA].
Cgas activates Cyclic GMP-AMP.
Tbk1 activates Irf3 by phosphorylation.
Irf3 induces expression of 110544130 [IFNA] group (110544130 [IFNA], 110543198 [IFNA], 110543200 [IFNA], 110544870 [IFNA], 110544619 [IFNA], 132646742 [IFNA], 132646744 [IFNA], 132646745 [IFNA], 132646746 [IFNA], 132646775 [IFNA]) and Ifnb1.
Il1b activates Il1r1.
Il1r1 indirectly activates Ikbkg group.
Gnb1 group (Gnb1, Gnb2, Gnb3, Gnb4, Gnb5, Gng2, Gng3, Gng4, Gng5, Gng7, Gng8, Gng10, Gng11, Gng14, Gng12, Gng13, Gngt1, Gngt2) activates Pik3cd group.
Akt2/Akt1/Akt3 activates Ikbkg group by phosphorylation.
Gnaq/Gna11 activates Plcb1 group (Plcb1, Plcb3, Plcb2, 110563159 [PLCB]).
Plcb1 group activates D-myo-Inositol 1,4,5-trisphosphate and Diacylglycerol.
D-myo-Inositol 1,4,5-trisphosphate activates Itpr1/Itpr2/Itpr3.
Calcium cation activates Calm1 group (Calm1, Calm2, Calm3, Calml4, Calml3, 110560702 [CALM]).
Calm1 group binds Ppp3ca group (Ppp3ca, Ppp3cb, Ppp3cc, Ppp3r1, Ppp3r2).
Ppp3ca group activates Nfatc1 group (Nfatc1, Nfatc2, Nfatc3, Nfatc4) by dephosphorylation.
Nfatc1 group induces expression of Ptgs2.
Ptgs2 indirectly activates Prostaglandin E2.
Prostaglandin E2 activates Ptger1 group (Ptger1, Ptger2, Ptger3, Ptger4).
Ptger1 group activates 110563608 [GNAS], Gnai1 group (Gnai1, Gnai3, Gnai2, Gnao1) and Gnb1 group.
Pik3cd group indirectly activates Akt2/Akt1/Akt3.
Akt2/Akt1/Akt3 inhibits Gsk3b.
Gsk3b inhibits Ctnnb1.
Ctnnb1 induces expression of Ccnd1 and Myc.
Gnai1 group inhibits Adcy1 group (Adcy1, Adcy2, Adcy3, Adcy4, Adcy5, Adcy6, Adcy7, Adcy8, Adcy9).
Adcy1 group indirectly activates Prkaca/Prkacb.
Prkaca/Prkacb indirectly activates Ctnnb1.
110563608 [GNAS] activates Adcy1 group.
Gna12/Gna13 activates Arhgef1 group (Arhgef1, Arhgef11, Arhgef12, Akap13).
Arhgef1 group activates Rhoa/110540728 [RHOA].
Rhoa/110540728 [RHOA] activates Rock1/Rock2.
Rock1/Rock2 activates Ctnnb1.
Jak1 activates Stat3.
Stat3 induces expression of Ccnd1, Ptgs2 and Vegfa.
Gnb1 group activates Plcb1 group.
Gnb1 group indirectly activates Rhoa/110540728 [RHOA].
Rhoa/110540728 [RHOA] indirectly activates Map2k6.
Map2k6 activates Mapk14 group (Mapk14, Mapk13, Mapk11, Mapk12).
Mapk14 group indirectly activates Creb1 group (Creb1, Atf2, Atf4, Creb3l1, Creb3l3, Creb3l2, Creb3l4, Creb3, Creb5, Atf6b).
Cxcl12 activates Cxcr4.
Cxcr4 activates Gnb1 group.
Prkaca/Prkacb activates Creb1 group.
Calcium cation activates Prkca/Prkcb/Prkcg.
Prkca/Prkcb/Prkcg indirectly activates Ptk2b.
Ptk2b activates the complex of Ptk2 + Crk/Crkl + Bcar1 + Pxn.
Il10ra/Il10rb activates Jak1.
The complex of Tap1/Tap2 + Tapbp binds the complex of Pdia3 + Calr/110563573 [CALR].
The complex of Pdia3 + Calr/110563573 [CALR] binds 110557144 [MHC1] group (110557144 [MHC1], 110557146 [MHC1], 110562341 [MHC1], 110563045 [MHC1], 110563046 [MHC1], 110563052 [MHC1], 110543171 [MHC1], 110543428 [MHC1], 110544579 [MHC1], 132648276 [MHC1], 110543095 [MHC1], 110557135 [MHC1], 132648299 [MHC1]).
110557144 [MHC1] group binds B2m.
110554386 [CDKN2A] inhibits Mdm2.
Mdm2 inhibits Tp53.
Tp53 induces expression of Cdkn1a.
Cdkn1a inhibits the complex of Cdk4/Cdk6 + Ccnd1.
The complex of Cdk4/Cdk6 + Ccnd1 phosphorylates Rb1.
Rb1 dissociates from E2f1/E2f2/E2f3.
Ccl5 activates Ccr3 group (Ccr3, 110554125 [CCR1], 110554126 [CCR1], 110566894 [CCR5]).
110554386 [CDKN2A] inhibits the complex of Cdk4/Cdk6 + Ccnd1.
Tnfrsf1a binds Tradd.
Tradd activates Fadd.
Fadd activates Casp8.
Casp8 activates Bid and Casp3.
Bid activates Bax and Bak1.
Bak1 activates 110545164 [CYC] group (110545164 [CYC], 110555979 [CYC], 110563439 [CYC], 110559601 [CYC], 110549868 [CYC], 110552819 [CYC]).
110545164 [CYC] group activates Casp9.
Casp9 activates Casp3.
Bax activates 110545164 [CYC] group.
Faslg activates Fas.
Fas activates Fadd.

[Genes]
Pdgfra (110558105): platelet-derived growth factor receptor alpha [K04363; EC 2.7.10.1]
Pik3cd (110565112): phosphatidylinositol 4,5-bisphosphate 3-kinase catalytic subunit delta isoform isoform X1 [K00922; EC 2.7.1.153]
Pik3ca (110556252): phosphatidylinositol 4,5-bisphosphate 3-kinase catalytic subunit alpha isoform [K00922; EC 2.7.1.153]
Pik3cb (110548394): phosphatidylinositol 4,5-bisphosphate 3-kinase catalytic subunit beta isoform isoform X1 [K00922; EC 2.7.1.153]
Pik3r1 (110553683): phosphatidylinositol 3-kinase regulatory subunit alpha isoform X1 [K02649]
Pik3r2 (110549145): phosphatidylinositol 3-kinase regulatory subunit beta [K02649]
Pik3r3 (110563512): phosphatidylinositol 3-kinase regulatory subunit gamma isoform X1 [K02649]
Akt2 (110556719): RAC-beta serine/threonine-protein kinase isoform X1 [K04456; EC 2.7.11.1]
Akt1 (110558966): RAC-alpha serine/threonine-protein kinase [K04456; EC 2.7.11.1]
Akt3 (110564898): RAC-gamma serine/threonine-protein kinase isoform X1 [K04456; EC 2.7.11.1]
Tsc1 (110550703): hamartin isoform X1 [K07206]
Tsc2 (110553023): tuberin isoform X1 [K07207]
Rheb (110565714): GTP-binding protein Rheb [K07208]
Mtor (110548161): serine/threonine-protein kinase mTOR [K07203; EC 2.7.11.1]
Eif4ebp1 (110550200): eukaryotic translation initiation factor 4E-binding protein 1 [K07205]
Rps6kb1 (110553742): ribosomal protein S6 kinase beta-1 isoform X1 [K04688; EC 2.7.11.1]
Rps6kb2 (110560360): ribosomal protein S6 kinase beta-2 isoform X1 [K04688; EC 2.7.11.1]
Chuk (110552966): inhibitor of nuclear factor kappa-B kinase subunit alpha isoform X1 [K04467; EC 2.7.11.10]
110544653: LOW QUALITY PROTEIN: inhibitor of nuclear factor kappa-B kinase subunit alpha-like [K04467; EC 2.7.11.10]
Ikbkb (110556613): inhibitor of nuclear factor kappa-B kinase subunit beta isoform X1 [K07209; EC 2.7.11.10]
Ikbkg (110562528): NF-kappa-B essential modulator isoform X3 [K07210]
Nfkb1 (110558602): nuclear factor NF-kappa-B p105 subunit isoform X2 [K02580]
Rela (110549347): transcription factor p65 isoform X1 [K04735]
Egfr (110539539): epidermal growth factor receptor [K04361; EC 2.7.10.1]
Grb2 (110547825): growth factor receptor-bound protein 2 [K04364]
Sos1 (110547073): son of sevenless homolog 1 isoform X1 [K03099]
Sos2 (110556913): son of sevenless homolog 2 isoform X1 [K03099]
Hras (110553931): GTPase HRas isoform X1 [K02833]
Kras (110558913): GTPase KRas isoform X1 [K07827]
110544642: GTPase NRas [K07828]
Nras (110544765): GTPase NRas [K07828]
Raf1 (110550814): RAF proto-oncogene serine/threonine-protein kinase isoform X2 [K04366; EC 2.7.11.1]
Map2k1 (110559000): dual specificity mitogen-activated protein kinase kinase 1 [K04368; EC 2.7.12.2]
Map2k2 (110555605): dual specificity mitogen-activated protein kinase kinase 2 isoform X1 [K04369; EC 2.7.12.2]
Mapk1 (110553796): mitogen-activated protein kinase 1 isoform X2 [K04371; EC 2.7.11.24]
Mapk3 (110547978): mitogen-activated protein kinase 3 [K04371; EC 2.7.11.24]
Elk1 (110543001): ETS domain-containing protein Elk-1 [K04375]
Sp1 (110552322): transcription factor Sp1 isoform X1 [K04684]
Itgav (110559159): integrin alpha-V [K06487]
Itgb3 (110545659): integrin beta-3 [K06493]
Src (110566227): proto-oncogene tyrosine-protein kinase Src isoform X2 [K05704; EC 2.7.10.2]
Rac1 (110557417): ras-related C3 botulinum toxin substrate 1 isoform X1 [K04392]
Rac2 (110548466): ras-related C3 botulinum toxin substrate 2 [K07860]
Rac3 (110548820): ras-related C3 botulinum toxin substrate 3 [K07861]
110540728: transforming protein RhoA-like isoform X1 [K04513]
Rhoa (110565123): transforming protein RhoA isoform X2 [K04513]
Cgas (110560519): cyclic GMP-AMP synthase [K17834; EC 2.7.7.86]
Tbk1 (110549049): serine/threonine-protein kinase TBK1 [K05410; EC 2.7.11.10]
Irf3 (110546826): interferon regulatory factor 3 isoform X1 [K05411]
110544130: interferon alpha [K05414]
110543198: interferon alpha [K05414]
110543200: interferon alpha [K05414]
110544870: interferon alpha-2-like [K05414]
110544619: interferon alpha [K05414]
132646742: interferon alpha [K05414]
132646744: interferon alpha [K05414]
132646745: interferon alpha [K05414]
132646746: interferon alpha [K05414]
132646775: interferon alpha [K05414]
Ifnb1 (110541303): interferon beta [K05415]
Tnf (110560136): LOW QUALITY PROTEIN: tumor necrosis factor [K03156]
Tnfrsf1a (110548604): tumor necrosis factor receptor superfamily member 1A [K03158]
Ripk1 (110561376): receptor-interacting serine/threonine-protein kinase 1 isoform X1 [K02861; EC 2.7.11.1]
Tradd (110545551): tumor necrosis factor receptor type 1-associated DEATH domain protein [K03171]
Traf5 (110566223): TNF receptor-associated factor 5 isoform X1 [K09849]
Traf2 (110557003): TNF receptor-associated factor 2 isoform X1 [K03173; EC 2.3.2.27]
Il1b (110551400): interleukin-1 beta [K04519]
Il1r1 (110559960): interleukin-1 receptor type 1 isoform X1 [K04386]
Nfkbia (110562401): NF-kappa-B inhibitor alpha [K04734]
110564365: C-C motif chemokine 2 [K14624]
Ccl5 (110555684): C-C motif chemokine 5 [K12499]
Il6 (110539463): interleukin-6 [K05405]
Gnb1 (110559917): guanine nucleotide-binding protein G(I)/G(S)/G(T) subunit beta-1 [K04536]
Gnb2 (110556769): guanine nucleotide-binding protein G(I)/G(S)/G(T) subunit beta-2 [K04537]
Gnb3 (110548560): guanine nucleotide-binding protein G(I)/G(S)/G(T) subunit beta-3 [K07825]
Gnb4 (110556251): guanine nucleotide-binding protein subunit beta-4 [K04538]
Gnb5 (110545481): guanine nucleotide-binding protein subunit beta-5 [K04539]
Gng2 (110557636): guanine nucleotide-binding protein G(I)/G(S)/G(O) subunit gamma-2 isoform X1 [K07826]
Gng3 (110557460): guanine nucleotide-binding protein G(I)/G(S)/G(O) subunit gamma-3 [K04540]
Gng4 (110558140): guanine nucleotide-binding protein G(I)/G(S)/G(O) subunit gamma-4 [K04541]
Gng5 (110540240): guanine nucleotide-binding protein G(I)/G(S)/G(O) subunit gamma-5 [K04542]
Gng7 (110555606): guanine nucleotide-binding protein G(I)/G(S)/G(O) subunit gamma-7 [K04543]
Gng8 (110552633): guanine nucleotide-binding protein G(I)/G(S)/G(O) subunit gamma-8 [K04544]
Gng10 (110557441): guanine nucleotide-binding protein G(I)/G(S)/G(O) subunit gamma-10 [K04545]
Gng11 (110565823): guanine nucleotide-binding protein G(I)/G(S)/G(O) subunit gamma-11 [K04546]
Gng14 (110545821): putative guanine nucleotide-binding protein G(I)/G(S)/G(O) subunit gamma-14 [K04347]
Gng12 (110558424): guanine nucleotide-binding protein G(I)/G(S)/G(O) subunit gamma-12 [K04347]
Gng13 (110548730): guanine nucleotide-binding protein G(I)/G(S)/G(O) subunit gamma-13 [K04547]
Gngt1 (110565822): guanine nucleotide-binding protein G(T) subunit gamma-T1 isoform X1 [K04548]
Gngt2 (110553430): guanine nucleotide-binding protein G(I)/G(S)/G(O) subunit gamma-T2 [K04549]
Gnaq (110562511): guanine nucleotide-binding protein G(q) subunit alpha [K04634]
Gna11 (110548534): guanine nucleotide-binding protein subunit alpha-11 [K04635]
110563159: 1-phosphatidylinositol 4,5-bisphosphate phosphodiesterase beta-4 isoform X1 [K05858; EC 3.1.4.11]
Plcb1 (110555720): 1-phosphatidylinositol 4,5-bisphosphate phosphodiesterase beta-1 isoform X1 [K05858; EC 3.1.4.11]
Plcb3 (110551595): 1-phosphatidylinositol 4,5-bisphosphate phosphodiesterase beta-3 [K05858; EC 3.1.4.11]
Plcb2 (110550598): 1-phosphatidylinositol 4,5-bisphosphate phosphodiesterase beta-2 isoform X1 [K05858; EC 3.1.4.11]
Itpr1 (110552142): inositol 1,4,5-trisphosphate receptor type 1 [K04958]
Itpr2 (110558908): inositol 1,4,5-trisphosphate receptor type 2 isoform X1 [K04959]
Itpr3 (110543748): inositol 1,4,5-trisphosphate receptor type 3 [K04960]
Calm1 (110561484): calmodulin-1 [K02183]
Calm2 (110562918): calmodulin-2 [K02183]
Calm3 (110552646): calmodulin-3 [K02183]
Calml4 (110550527): calmodulin-like protein 4 isoform X1 [K02183]
Calml3 (110560701): calmodulin-like protein 3 [K02183]
110560702: calmodulin-4-like [K02183]
Ppp3ca (110555973): protein phosphatase 3 catalytic subunit alpha isoform X1 [K04348; EC 3.1.3.16]
Ppp3cb (110551992): serine/threonine-protein phosphatase 2B catalytic subunit beta isoform isoform X4 [K04348; EC 3.1.3.16]
Ppp3cc (110551668): serine/threonine-protein phosphatase 2B catalytic subunit gamma isoform isoform X2 [K04348; EC 3.1.3.16]
Ppp3r1 (110558957): calcineurin subunit B type 1 [K06268]
Ppp3r2 (110561325): calcineurin subunit B type 2 [K06268]
Nfatc1 (110550273): nuclear factor of activated T-cells, cytoplasmic 1 isoform X1 [K04446]
Nfatc2 (110547352): nuclear factor of activated T-cells, cytoplasmic 2 isoform X1 [K17332]
Nfatc3 (110545902): nuclear factor of activated T-cells, cytoplasmic 3 isoform X1 [K17333]
Nfatc4 (110543951): nuclear factor of activated T-cells, cytoplasmic 4 isoform X1 [K17334]
Ptgs2 (110553489): prostaglandin G/H synthase 2 [K11987; EC 1.14.99.1]
Gnai1 (110539607): guanine nucleotide-binding protein G(i) subunit alpha-1 [K04630]
Gnai3 (110545517): guanine nucleotide-binding protein G(i) subunit alpha-3 [K04630]
Gnai2 (110564775): guanine nucleotide-binding protein G(i) subunit alpha-2 [K04630]
Gnao1 (110561150): guanine nucleotide-binding protein G(o) subunit alpha isoform X1 [K04534]
Adcy1 (110555169): adenylate cyclase type 1 [K08041; EC 4.6.1.1]
Adcy2 (110550962): adenylate cyclase type 2 isoform X1 [K08042; EC 4.6.1.1]
Adcy3 (110555185): adenylate cyclase type 3 isoform X3 [K08043; EC 4.6.1.1]
Adcy4 (110556521): adenylate cyclase type 4 isoform X1 [K08044; EC 4.6.1.1]
Adcy5 (110547229): adenylate cyclase type 5 [K08045; EC 4.6.1.1]
Adcy6 (110559444): adenylate cyclase type 6 isoform X2 [K08046; EC 4.6.1.1]
Adcy7 (110560723): adenylate cyclase type 7 isoform X1 [K08047; EC 4.6.1.1]
Adcy8 (110561696): adenylate cyclase type 8 isoform X1 [K08048; EC 4.6.1.1]
Adcy9 (110545944): adenylate cyclase type 9 isoform X1 [K08049; EC 4.6.1.1]
Prkaca (110545842): cAMP-dependent protein kinase catalytic subunit alpha isoform X1 [K04345; EC 2.7.11.11]
Prkacb (110555016): cAMP-dependent protein kinase catalytic subunit beta isoform X1 [K04345; EC 2.7.11.11]
110555679: C-C motif chemokine 3 [K05408]
110555685: C-C motif chemokine 4 [K12964]
Cx3cl1 (110559526): fractalkine [K05508]
Gna12 (110554732): guanine nucleotide-binding protein subunit alpha-12 isoform X2 [K04346]
Gna13 (110560037): guanine nucleotide-binding protein subunit alpha-13 [K04639]
Arhgef1 (110566357): rho guanine nucleotide exchange factor 1 isoform X1 [K12330]
Arhgef11 (110564974): rho guanine nucleotide exchange factor 11 isoform X3 [K12331]
Arhgef12 (110548553): rho guanine nucleotide exchange factor 12 isoform X1 [K07532]
Akap13 (110566614): A-kinase anchor protein 13 isoform X1 [K16529]
Rock1 (110564211): rho-associated protein kinase 1 isoform X1 [K04514; EC 2.7.11.39]
Rock2 (110541556): rho-associated protein kinase 2 [K17388; EC 2.7.11.39]
Ctnnb1 (110561755): catenin beta-1 [K02105]
Ptger1 (110545849): prostaglandin E2 receptor EP1 subtype [K04258]
Ptger2 (110563956): prostaglandin E2 receptor EP2 subtype isoform X1 [K04259]
Ptger3 (110563508): prostaglandin E2 receptor EP3 subtype [K04260]
Ptger4 (110563125): prostaglandin E2 receptor EP4 subtype [K04261]
110563608: guanine nucleotide-binding protein G(s) subunit alpha [K04632]
Gsk3b (110555390): glycogen synthase kinase-3 beta isoform X4 [K03083; EC 2.7.11.26]
Ccnd1 (110546940): G1/S-specific cyclin-D1 isoform X2 [K04503]
Myc (110560064): myc proto-oncogene protein [K04377]
Jak1 (110555551): tyrosine-protein kinase JAK1 [K11217; EC 2.7.10.2]
Stat3 (110550916): signal transducer and activator of transcription 3 isoform X1 [K04692]
Vegfa (110550366): vascular endothelial growth factor A, long form isoform X3 [K05448]
Map2k6 (110563015): dual specificity mitogen-activated protein kinase kinase 6 isoform X1 [K04433; EC 2.7.12.2]
Mapk14 (110546562): mitogen-activated protein kinase 14 isoform X1 [K04441; EC 2.7.11.24]
Mapk13 (110546585): mitogen-activated protein kinase 13 [K04441; EC 2.7.11.24]
Mapk11 (110549680): mitogen-activated protein kinase 11 isoform X1 [K04441; EC 2.7.11.24]
Mapk12 (110549673): mitogen-activated protein kinase 12 [K04441; EC 2.7.11.24]
Creb1 (110551437): cyclic AMP-responsive element-binding protein 1 isoform X1 [K05870]
Atf2 (110556579): cyclic AMP-dependent transcription factor ATF-2 isoform X1 [K04450]
Atf4 (110564629): cyclic AMP-dependent transcription factor ATF-4 [K04374]
Creb3l1 (110549859): cyclic AMP-responsive element-binding protein 3-like protein 1 isoform X1 [K09048]
Creb3l3 (110555614): cyclic AMP-responsive element-binding protein 3-like protein 3 isoform X1 [K09048]
Creb3l2 (110549233): cyclic AMP-responsive element-binding protein 3-like protein 2 isoform X1 [K09048]
Creb3l4 (110554250): cyclic AMP-responsive element-binding protein 3-like protein 4 isoform X1 [K09048]
Creb3 (110561882): cyclic AMP-responsive element-binding protein 3 isoform X1 [K09048]
Creb5 (110554970): cyclic AMP-responsive element-binding protein 5 isoform X2 [K09047]
Atf6b (110565383): cyclic AMP-dependent transcription factor ATF-6 beta isoform X1 [K09049]
Cxcl12 (110565182): stromal cell-derived factor 1 isoform X1 [K10031]
Cxcr4 (110555409): C-X-C chemokine receptor type 4 [K04189]
Prkca (110555335): protein kinase C alpha type [K02677; EC 2.7.11.13]
Prkcb (110559612): protein kinase C beta type isoform X1 [K19662; EC 2.7.11.13]
Prkcg (110556016): protein kinase C gamma type [K19663; EC 2.7.11.13]
Ptk2b (110559230): protein-tyrosine kinase 2-beta isoform X1 [K05871; EC 2.7.10.2]
Ptk2 (110542391): focal adhesion kinase 1 isoform X4 [K05725; EC 2.7.10.2]
Bcar1 (110554744): breast cancer anti-estrogen resistance protein 1 isoform X4 [K05726]
Crk (110547367): adapter molecule crk isoform X1 [K04438]
Crkl (110559213): crk-like protein [K04438]
Pxn (110545583): paxillin isoform X1 [K05760]
Il10ra (110549113): interleukin-10 receptor subunit alpha isoform X1 [K05134]
Il10rb (110541906): interleukin-10 receptor subunit beta [K05135]
110554125: C-C chemokine receptor 1-like protein 1 [K04176]
110554126: C-C chemokine receptor type 1 [K04176]
Ccr3 (110566890): C-C chemokine receptor type 3 [K04178]
110566894: C-C chemokine receptor type 5 [K04180]
Tap1 (110543126): antigen peptide transporter 1 isoform X1 [K05653; EC 7.4.2.14]
Tap2 (110543246): antigen peptide transporter 2 [K05654; EC 7.4.2.14]
Tapbp (110543537): tapasin [K08058]
Pdia3 (110556211): protein disulfide-isomerase A3 [K08056; EC 5.3.4.1]
Calr (110545829): calreticulin [K08057]
110563573: calreticulin-like [K08057]
110557144: MHC class I antigen [K06751]
110557146: MHC class I antigen [K06751]
110562341: MHC class I antigen [K06751]
110563045: MHC class I antigen [K06751]
110563046: MHC class I antigen [K06751]
110563052: MHC class I antigen [K06751]
110543171: MHC class I antigen [K06751]
110543428: MHC class I antigen [K06751]
110544579: MHC class I antigen [K06751]
132648276: MHC class I antigen [K06751]
110543095: MHC class I antigen [K06751]
110557135: MHC class I antigen [K06751]
132648299: MHC class I antigen [K06751]
B2m (110553258): beta-2-microglobulin [K08055]
110554386: cyclin-dependent kinase inhibitor 2A [K06621]
Mdm2 (110562241): E3 ubiquitin-protein ligase Mdm2 isoform X2 [K06643; EC 2.3.2.27]
Tp53 (110555127): cellular tumor antigen p53 isoform X1 [K04451]
Cdkn1a (110546586): cyclin-dependent kinase inhibitor 1 isoform X2 [K06625]
Cdk4 (110561245): cyclin-dependent kinase 4 [K02089; EC 2.7.11.22]
Cdk6 (110558380): cyclin-dependent kinase 6 [K02091; EC 2.7.11.22]
Rb1 (110553592): retinoblastoma-associated protein [K06618]
E2f1 (110554547): transcription factor E2F1 isoform X1 [K17454]
E2f2 (110545385): transcription factor E2F2 [K09389]
E2f3 (110561800): transcription factor E2F3 isoform X3 [K06620]
Faslg (110556827): tumor necrosis factor ligand superfamily member 6 [K04389]
Fas (110561521): tumor necrosis factor receptor superfamily member 6 isoform X1 [K04390]
Fadd (110546885): FAS-associated death domain protein [K02373]
Casp8 (110557662): caspase-8 isoform X1 [K04398; EC 3.4.22.61]
Bid (110546065): BH3-interacting domain death agonist isoform X2 [K04726]
Bax (110560658): apoptosis regulator BAX isoform X1 [K02159]
Bak1 (110543676): bcl-2 homologous antagonist/killer isoform X1 [K14021]
110545164: cytochrome c [K08738]
110555979: cytochrome c [K08738]
110563439: cytochrome c [K08738]
110559601: cytochrome c [K08738]
110549868: cytochrome c [K08738]
110552819: cytochrome c [K08738]
Casp9 (110545060): caspase-9 isoform X1 [K04399; EC 3.4.22.62]
Casp3 (132653623): caspase-3 isoform X1 [K02187; EC 3.4.22.56]

[Compounds on the reference map, across all species]
Calcium cation; Diacylglycerol; Prostaglandin E2; D-myo-Inositol 1,4,5-trisphosphate; Phosphatidylinositol-3,4,5-trisphosphate; Cyclic GMP-AMP

[Related pathways]
Arachidonic acid metabolism; Proteasome; MAPK signaling pathway; NF-kappa B signaling pathway; Cell cycle; mTOR signaling pathway; PI3K-Akt signaling pathway; Apoptosis; Antigen processing and presentation; Cytosolic DNA-sensing pathway; JAK-STAT signaling pathway; TNF signaling pathway; Regulation of actin cytoskeleton
